# Fatty acid biosynthesis - Thermobaculum terrenum
KEGG pathway ttr00061
Organism: Thermobaculum terrenum (Prokaryotes > Bacteria > Chloroflexota > Thermobaculum)
Derived from the reference map by orthology, which does not show that the pathway is active here.
Class: Metabolism > Lipid metabolism

[Fatty acid biosynthesis, elongation (module M00083, complete in this genome)]
1. Acetyl-[acyl-carrier protein] + Malonyl-[acyl-carrier protein] => Acetoacetyl-[acp]. Acetyl-[acyl-carrier protein] + Malonyl-[acyl-carrier protein] <=> Acetoacetyl-[acp] + CO2 + Acyl-carrier protein (R04355, EC 2.3.1.179). Catalysed by 3-oxoacyl-[acyl-carrier-protein] synthase II: Tter_0014, Tter_0021, Tter_1358.
2. Acetoacetyl-[acp] <=> (3R)-3-Hydroxybutanoyl-[acyl-carrier protein]. (3R)-3-Hydroxybutanoyl-[acyl-carrier protein] + NADP+ <=> Acetoacetyl-[acp] + NADPH + H+ (R04533, EC 1.1.1.100). Catalysed by 3-oxoacyl-[acyl-carrier protein] reductase: Tter_0012, Tter_0758.
3. (3R)-3-Hydroxybutanoyl-[acyl-carrier protein] <=> But-2-enoyl-[acyl-carrier protein]. (3R)-3-Hydroxybutanoyl-[acyl-carrier protein] <=> But-2-enoyl-[acyl-carrier protein] + H2O (R04428, EC 4.2.1.59). Catalysed by 3-hydroxyacyl-[acyl-carrier-protein] dehydratase: Tter_0677.
4. But-2-enoyl-[acyl-carrier protein] <=> Butyryl-[acp]. Butyryl-[acp] + NADP+ <=> But-2-enoyl-[acyl-carrier protein] + NADPH + H+ (R04430, EC 1.3.1.104). Catalysed by enoyl-[acyl-carrier protein] reductase III: Tter_0966.
5. Butyryl-[acp] + Malonyl-[acyl-carrier protein] => 3-Oxohexanoyl-[acp]. Butyryl-[acp] + Malonyl-[acyl-carrier protein] <=> 3-Oxohexanoyl-[acp] + CO2 + Acyl-carrier protein (R04952, EC 2.3.1.179). Catalysed by 3-oxoacyl-[acyl-carrier-protein] synthase II: Tter_0014, Tter_0021, Tter_1358.
6. 3-Oxohexanoyl-[acp] <=> (3R)-3-Hydroxyhexanoyl-[acyl-carrier protein]. (3R)-3-Hydroxyhexanoyl-[acyl-carrier protein] + NADP+ <=> 3-Oxohexanoyl-[acp] + NADPH + H+ (R04953, EC 1.1.1.100). Catalysed by 3-oxoacyl-[acyl-carrier protein] reductase: Tter_0012, Tter_0758.
7. (3R)-3-Hydroxyhexanoyl-[acyl-carrier protein] <=> trans-Hex-2-enoyl-[acp]. (3R)-3-Hydroxyhexanoyl-[acyl-carrier protein] <=> trans-Hex-2-enoyl-[acp] + H2O (R04954, EC 4.2.1.59). Catalysed by 3-hydroxyacyl-[acyl-carrier-protein] dehydratase: Tter_0677.
8. trans-Hex-2-enoyl-[acp] <=> Hexanoyl-[acp]. Hexanoyl-[acp] + NADP+ <=> trans-Hex-2-enoyl-[acp] + NADPH + H+ (R04956, EC 1.3.1.104). Catalysed by enoyl-[acyl-carrier protein] reductase III: Tter_0966.
9. Hexanoyl-[acp] + Malonyl-[acyl-carrier protein] => 3-Oxooctanoyl-[acp]. Hexanoyl-[acp] + Malonyl-[acyl-carrier protein] <=> 3-Oxooctanoyl-[acp] + CO2 + Acyl-carrier protein (R04957, EC 2.3.1.179). Catalysed by 3-oxoacyl-[acyl-carrier-protein] synthase II: Tter_0014, Tter_0021, Tter_1358.
10. 3-Oxooctanoyl-[acp] <=> (3R)-3-Hydroxyoctanoyl-[acyl-carrier protein]. (3R)-3-Hydroxyoctanoyl-[acyl-carrier protein] + NADP+ <=> 3-Oxooctanoyl-[acp] + NADPH + H+ (R04536, EC 1.1.1.100). Catalysed by 3-oxoacyl-[acyl-carrier protein] reductase: Tter_0012, Tter_0758.
11. (3R)-3-Hydroxyoctanoyl-[acyl-carrier protein] <=> trans-Oct-2-enoyl-[acp]. (3R)-3-Hydroxyoctanoyl-[acyl-carrier protein] <=> trans-Oct-2-enoyl-[acp] + H2O (R04537, EC 4.2.1.59). Catalysed by 3-hydroxyacyl-[acyl-carrier-protein] dehydratase: Tter_0677.
12. trans-Oct-2-enoyl-[acp] <=> Octanoyl-[acp]. Octanoyl-[acp] + NADP+ <=> trans-Oct-2-enoyl-[acp] + NADPH + H+ (R04959, EC 1.3.1.104). Catalysed by enoyl-[acyl-carrier protein] reductase III: Tter_0966.
13. Octanoyl-[acp] + Malonyl-[acyl-carrier protein] => 3-Oxodecanoyl-[acp]. Octanoyl-[acp] + Malonyl-[acyl-carrier protein] <=> 3-Oxodecanoyl-[acp] + CO2 + Acyl-carrier protein (R04960, EC 2.3.1.179). Catalysed by 3-oxoacyl-[acyl-carrier-protein] synthase II: Tter_0014, Tter_0021, Tter_1358.
14. 3-Oxodecanoyl-[acp] <=> (3R)-3-Hydroxydecanoyl-[acyl-carrier protein]. (3R)-3-Hydroxydecanoyl-[acyl-carrier protein] + NADP+ <=> 3-Oxodecanoyl-[acp] + NADPH (R04534, EC 1.1.1.100). Catalysed by 3-oxoacyl-[acyl-carrier protein] reductase: Tter_0012, Tter_0758.
15. (3R)-3-Hydroxydecanoyl-[acyl-carrier protein] <=> trans-Dec-2-enoyl-[acp]. (3R)-3-Hydroxydecanoyl-[acyl-carrier protein] <=> trans-Dec-2-enoyl-[acp] + H2O (R04535, EC 4.2.1.59). Catalysed by 3-hydroxyacyl-[acyl-carrier-protein] dehydratase: Tter_0677.
16. trans-Dec-2-enoyl-[acp] <=> Decanoyl-[acp]. Decanoyl-[acp] + NADP+ <=> trans-Dec-2-enoyl-[acp] + NADPH + H+ (R04962, EC 1.3.1.104). Catalysed by enoyl-[acyl-carrier protein] reductase III: Tter_0966.
17. Decanoyl-[acp] + Malonyl-[acyl-carrier protein] => 3-Oxododecanoyl-[acp]. Decanoyl-[acp] + Malonyl-[acyl-carrier protein] <=> 3-Oxododecanoyl-[acp] + CO2 + Acyl-carrier protein (R04963, EC 2.3.1.179). Catalysed by 3-oxoacyl-[acyl-carrier-protein] synthase II: Tter_0014, Tter_0021, Tter_1358.
18. 3-Oxododecanoyl-[acp] <=> (3R)-3-Hydroxydodecanoyl-[acyl-carrier protein]. (3R)-3-Hydroxydodecanoyl-[acyl-carrier protein] + NADP+ <=> 3-Oxododecanoyl-[acp] + NADPH + H+ (R04964, EC 1.1.1.100). Catalysed by 3-oxoacyl-[acyl-carrier protein] reductase: Tter_0012, Tter_0758.
19. (3R)-3-Hydroxydodecanoyl-[acyl-carrier protein] <=> trans-Dodec-2-enoyl-[acp]. (3R)-3-Hydroxydodecanoyl-[acyl-carrier protein] <=> trans-Dodec-2-enoyl-[acp] + H2O (R04965, EC 4.2.1.59). Catalysed by 3-hydroxyacyl-[acyl-carrier-protein] dehydratase: Tter_0677.
20. trans-Dodec-2-enoyl-[acp] <=> Dodecanoyl-[acyl-carrier protein]. Dodecanoyl-[acyl-carrier protein] + NADP+ <=> trans-Dodec-2-enoyl-[acp] + NADPH + H+ (R04725, EC 1.3.1.104). Catalysed by enoyl-[acyl-carrier protein] reductase III: Tter_0966.
21. Dodecanoyl-[acyl-carrier protein] + Malonyl-[acyl-carrier protein] => 3-Oxotetradecanoyl-[acp]. Dodecanoyl-[acyl-carrier protein] + Malonyl-[acyl-carrier protein] <=> 3-Oxotetradecanoyl-[acp] + CO2 + Acyl-carrier protein (R04726, EC 2.3.1.179). Catalysed by 3-oxoacyl-[acyl-carrier-protein] synthase II: Tter_0014, Tter_0021, Tter_1358.
22. 3-Oxotetradecanoyl-[acp] <=> (3R)-3-Hydroxytetradecanoyl-[acyl-carrier protein]. (3R)-3-Hydroxytetradecanoyl-[acyl-carrier protein] + NADP+ <=> 3-Oxotetradecanoyl-[acp] + NADPH + H+ (R04566, EC 1.1.1.100). Catalysed by 3-oxoacyl-[acyl-carrier protein] reductase: Tter_0012, Tter_0758.
23. (3R)-3-Hydroxytetradecanoyl-[acyl-carrier protein] <=> trans-Tetradec-2-enoyl-[acp]. (3R)-3-Hydroxytetradecanoyl-[acyl-carrier protein] <=> trans-Tetradec-2-enoyl-[acp] + H2O (R04568, EC 4.2.1.59). Catalysed by 3-hydroxyacyl-[acyl-carrier-protein] dehydratase: Tter_0677.
24. trans-Tetradec-2-enoyl-[acp] <=> Tetradecanoyl-[acp]. Tetradecanoyl-[acp] + NADP+ <=> trans-Tetradec-2-enoyl-[acp] + NADPH + H+ (R04967, EC 1.3.1.104). Catalysed by enoyl-[acyl-carrier protein] reductase III: Tter_0966.
25. Tetradecanoyl-[acp] + Malonyl-[acyl-carrier protein] => 3-Oxohexadecanoyl-[acp]. Tetradecanoyl-[acp] + Malonyl-[acyl-carrier protein] <=> 3-Oxohexadecanoyl-[acp] + CO2 + Acyl-carrier protein (R04968, EC 2.3.1.179). Catalysed by 3-oxoacyl-[acyl-carrier-protein] synthase II: Tter_0014, Tter_0021, Tter_1358.
26. 3-Oxohexadecanoyl-[acp] <=> (3R)-3-Hydroxypalmitoyl-[acyl-carrier protein]. (3R)-3-Hydroxypalmitoyl-[acyl-carrier protein] + NADP+ <=> 3-Oxohexadecanoyl-[acp] + NADPH + H+ (R04543, EC 1.1.1.100). Catalysed by 3-oxoacyl-[acyl-carrier protein] reductase: Tter_0012, Tter_0758.
27. (3R)-3-Hydroxypalmitoyl-[acyl-carrier protein] <=> trans-Hexadec-2-enoyl-[acp]. (3R)-3-Hydroxypalmitoyl-[acyl-carrier protein] <=> trans-Hexadec-2-enoyl-[acp] + H2O (R04544, EC 4.2.1.59). Catalysed by 3-hydroxyacyl-[acyl-carrier-protein] dehydratase: Tter_0677.
28. trans-Hexadec-2-enoyl-[acp] <=> Hexadecanoyl-[acp]. Hexadecanoyl-[acp] + NADP+ <=> trans-Hexadec-2-enoyl-[acp] + NADPH + H+ (R04970, EC 1.3.1.104). Catalysed by enoyl-[acyl-carrier protein] reductase III: Tter_0966.

[Fatty acid biosynthesis, initiation (module M00082, complete in this genome)]
1. Acetyl-CoA <=> Malonyl-CoA. ATP + Acetyl-CoA + HCO3- <=> ADP + Orthophosphate + Malonyl-CoA (R00742, EC 6.4.1.2). Catalysed by acetyl-CoA carboxylase, biotin carboxylase subunit: Tter_1643; acetyl-CoA carboxylase carboxyl transferase subunit alpha: Tter_1795; acetyl-CoA carboxylase carboxyl transferase subunit beta: Tter_1796; acetyl-CoA carboxylase biotin carboxyl carrier protein: Tter_1661; acetyl-CoA/propionyl-CoA/long-chain acyl-CoA carboxylase, biotin carboxylase, biotin carboxyl carrier protein: Tter_1619.
2. Malonyl-CoA => Malonyl-[acyl-carrier protein]. Malonyl-CoA + Acyl-carrier protein <=> CoA + Malonyl-[acyl-carrier protein] (R01626, EC 2.3.1.39). Catalysed by [acyl-carrier-protein] S-malonyltransferase: Tter_0013, Tter_1644.
3. From the substrate of step 1: Acetyl-CoA => Acetyl-[acyl-carrier protein]. Reaction R01624. No gene is listed for this step.
4. Acetyl-[acyl-carrier protein] + Malonyl-[acyl-carrier protein] => Acetoacetyl-[acp]. Reaction R04355 (Tter_0014, Tter_0021, Tter_1358), as in step 1 of module M00083.
  Alternative to steps 3-4: Acetyl-CoA + Malonyl-[acyl-carrier protein] => Acetoacetyl-[acp]. Acetyl-CoA + Malonyl-[acyl-carrier protein] <=> Acetoacetyl-[acp] + CoA + CO2 (R10707, EC 2.3.1.180). Catalysed by 3-oxoacyl-[acyl-carrier-protein] synthase III: Tter_1645.

[Further reactions]
  Acyl-[acyl-carrier protein] + Malonyl-[acyl-carrier protein] => 3-Oxoacyl-[acyl-carrier protein]. Acyl-[acyl-carrier protein] + Malonyl-[acyl-carrier protein] <=> 3-Oxoacyl-[acyl-carrier protein] + CO2 + Acyl-carrier protein (R02768, EC 2.3.1.179). Catalysed by 3-oxoacyl-[acyl-carrier-protein] synthase II: Tter_0014, Tter_0021, Tter_1358.
  3-Oxoacyl-[acyl-carrier protein] <=> (3R)-3-Hydroxyacyl-[acyl-carrier protein]. (3R)-3-Hydroxyacyl-[acyl-carrier protein] + NADP+ <=> 3-Oxoacyl-[acyl-carrier protein] + NADPH + H+ (R02767, EC 1.1.1.100). Catalysed by 3-oxoacyl-[acyl-carrier protein] reductase: Tter_0012, Tter_0758.
  (3R)-3-Hydroxyacyl-[acyl-carrier protein] <=> trans-2,3-Dehydroacyl-[acyl-carrier protein]. (3R)-3-Hydroxyacyl-[acyl-carrier protein] <=> trans-2,3-Dehydroacyl-[acyl-carrier protein] + H2O (R10208, EC 4.2.1.59). Catalysed by 3-hydroxyacyl-[acyl-carrier-protein] dehydratase: Tter_0677.
  trans-2,3-Dehydroacyl-[acyl-carrier protein] <=> Acyl-[acyl-carrier protein]. Acyl-[acyl-carrier protein] + NADP+ <=> trans-2,3-Dehydroacyl-[acyl-carrier protein] + NADPH + H+ (R01404, EC 1.3.1.104). Catalysed by enoyl-[acyl-carrier protein] reductase III: Tter_0966.
  Hexadecanoyl-[acp] + Malonyl-[acyl-carrier protein] => 3-Oxostearoyl-[acp]. Hexadecanoyl-[acp] + Malonyl-[acyl-carrier protein] <=> 3-Oxostearoyl-[acp] + Acyl-carrier protein + CO2 (R07762, EC 2.3.1.179). Catalysed by 3-oxoacyl-[acyl-carrier-protein] synthase II: Tter_0014, Tter_0021, Tter_1358.
  3-Oxostearoyl-[acp] <=> (3R)-3-Hydroxyoctadecanoyl-[acyl-carrier protein]. 3-Oxostearoyl-[acp] + NADPH + H+ <=> (3R)-3-Hydroxyoctadecanoyl-[acyl-carrier protein] + NADP+ (R07763, EC 1.1.1.100). Catalysed by 3-oxoacyl-[acyl-carrier protein] reductase: Tter_0012, Tter_0758.
  (3R)-3-Hydroxyoctadecanoyl-[acyl-carrier protein] <=> (2E)-Octadecenoyl-[acp]. (3R)-3-Hydroxyoctadecanoyl-[acyl-carrier protein] <=> (2E)-Octadecenoyl-[acp] + H2O (R07764, EC 2.3.1.-, 4.2.1.-). Catalysed by 3-hydroxyacyl-[acyl-carrier-protein] dehydratase: Tter_0677.

[Other genes on the map]
  Tter_1641: acyl carrier protein [K02078]

[Modules complete in this genome]
  Fatty acid biosynthesis, initiation (M00082)
  Fatty acid biosynthesis, elongation (M00083)
